(R)-pantothenate biosynthesis in Nocardiopsis algeriensis

Class: Cofactor biosynthesis. Proteins placed by automatic annotation (unreviewed entries).

Sub-pathway: (R)-pantoate from 3-methyl-2-oxobutanoate
Step 1 of 2: 3-methyl-2-oxobutanoate hydroxymethyltransferase (EC 2.1.2.11). Genes: panB (FHS13_001197, A0A841IMH2)
  (6R)-5,10-methylene-5,6,7,8-tetrahydrofolate + 3-methyl-2-oxobutanoate + H2O = 2-dehydropantoate + (6S)-5,6,7,8-tetrahydrofolate [RHEA:11824]

Sub-pathway: beta-alanine from L-aspartate
Step 1 of 1: aspartate 1-decarboxylase (EC 4.1.1.11). Genes: panD (FHS13_003130, A0A841ISP3)
  L-aspartate + H(+) = beta-alanine + CO2 [RHEA:19497]

Sub-pathway: (R)-pantothenate from (R)-pantoate and beta-alanine
Step 1 of 1: pantoate--beta-alanine ligase (AMP-forming) (EC 6.3.2.1). Genes: panC (FHS13_002854, A0A841IQF1)
  (R)-pantoate + beta-alanine + ATP = (R)-pantothenate + AMP + diphosphate + H(+) [RHEA:10912]
